One subsystem of EMBL GEMs Thalassobius aestuarii DSM 15283, a genome-scale metabolic model of Thalassobius aestuarii DSM 15283: 10 reactions and 1 gene.
The model file names no subsystems; reactions are grouped by the subsystem or pathway that their identifiers have in BiGG, VMH, KEGG or MetaCyc, so a group may be only a fragment of its pathway.

1. FASm220
   3 H+ + (S)-Methylmalonyl-CoA + 2 NADPH + Arachidic acid => CO2 + CoA + H2O + 2 NADP+ + Methyl behenic acid  (cytosol)
   Genes: WP_093095584.1

2. FASm240
   3 H+ + (S)-Methylmalonyl-CoA + 2 NADPH + Methyl behenic acid => CO2 + CoA + H2O + 2 NADP+ + Dimethyl lignoceric acid  (cytosol)
   Genes: WP_093095584.1

3. FASm260
   3 H+ + (S)-Methylmalonyl-CoA + 2 NADPH + Dimethyl lignoceric acid => CO2 + CoA + H2O + 2 NADP+ + Tri-methyl hexacosanoate  (cytosol)
   Genes: WP_093095584.1

4. FASm280
   3 H+ + (S)-Methylmalonyl-CoA + 2 NADPH + Tri-methyl hexacosanoate => CO2 + CoA + H2O + 2 NADP+ + Tetra-methyl octacosanoate  (cytosol)
   Genes: WP_093095584.1

5. PDIMAS
   2 H+ + 2 Tetra-methyl octacosanoate + Phthiocerol A => 2 H2O + Phthiocerol dimycocerosate A (Mtb)  (cytosol)

6. GGLUCT2
   5 L Glutamyl L alanine => L-Alanine + 5-Oxoproline  (cytosol)

7. PREPTHS
   14 H+ + 2 Malonyl-CoA + 2 (S)-Methylmalonyl-CoA + 10 NADPH + Eicosanoyl-ACP (n-C20:0) => 2 CO2 + 4 CoA + 5 H2O + 10 NADP+ + Phthiocerol precursor bound ACP  (cytosol)

8. PREPHACPH
   H2O + Phthiocerol precursor bound ACP => Acyl carrier protein + H+ + Phthiocerol precursor  (cytosol)

9. PHTHDLS
   H+ + Phthiocerol precursor => CO2 + Phthiodolone  (cytosol)

10. PHTHS
   S-Adenosyl-L-methionine + NADPH + Phthiodolone => S-Adenosyl-L-homocysteine + NADP+ + Phthiocerol A  (cytosol)

Subsystem: Membrane Metabolism